Organism: Elaeis guineensis
Source: MapMan bin assignment (PLAZA 5.0)

Genes assigned to this bin (1):
- p5.00_sc00052_p0042

MapMan bin: Cell cycle organisation > mitosis and meiosis > chromosome segregation > centromere assembly and maintenance > CENH3-recruitment factor (KNL2/Mis18)
Identifier: 13.3.2.2.4
Parent bin: Cell cycle organisation > mitosis and meiosis > chromosome segregation > centromere assembly and maintenance
